lipoate biosynthesis and incorporation (yeast) in Fragilariopsis cylindrus
Subsystem of 16bestgem Fragilariopsis cylindrus, a genome-scale metabolic model of Fragilariopsis cylindrus. It holds 4 reactions and 30 genes.

reaction | equation | compartment | EC | gene rule | PMID
RXN-13037: octanoyl:GcvH transferase | an octanoyl-[acp] + [glycine cleavage system lipoyl-carrier protein]-L-lysine -> a [glycine-cleavage complex H protein] N6-octanoyl-L-lysine + a soluble [acyl-carrier protein] + H+ | cytosol | - | (FRACYDRAFT_239371 and FRACYDRAFT_185524) or (FRACYDRAFT_271008 and FRACYDRAFT_267664) or (FRACYDRAFT_236150 and FRACYDRAFT_259903 and FRACYDRAFT_242408 and FRACYDRAFT_154054 and FRACYDRAFT_141241 and FRACYDRAFT_183495 and FRACYDRAFT_150590 and FRACYDRAFT_150414 and FRACYDRAFT_163467 and FRACYDRAFT_249501 and FRACYDRAFT_159957 and FRACYDRAFT_186490 and FRACYDRAFT_191535 and FRACYDRAFT_193165 and FRACYDRAFT_166572 and FRACYDRAFT_140762) or (FRACYDRAFT_234872) or (FRACYDRAFT_185524) or (FRACYDRAFT_183571) | -
RXN-14950 | 2 S-adenosyl-L-methionine + a [glycine-cleavage complex H protein] N6-octanoyl-L-lysine + 2 a sulfurated + 2 a reduced [2Fe-2S] ferredoxin -> a [glycine-cleavage complex H protein] N6-[(R)-lipoyl]-L-lysine + 2 L-methionine + 2 5'-deoxyadenosine + 2 an unsulfurated + 2 an oxidized [2Fe-2S] ferredoxin | cytosol | - | (FRACYDRAFT_172421) or (FRACYDRAFT_270353) or (FRACYDRAFT_191706) or (FRACYDRAFT_170235) or (FRACYDRAFT_212142 and FRACYDRAFT_178860 and FRACYDRAFT_187215 and FRACYDRAFT_187276) or (FRACYDRAFT_172421 and FRACYDRAFT_270353) or (FRACYDRAFT_239371 and FRACYDRAFT_185524) | -
RXN-14957 | 2 S-adenosyl-L-methionine + a [pyruvate dehydrogenase E2 protein] N6-octanoyl-L-lysine + 2 a sulfurated + 2 a reduced [2Fe-2S] ferredoxin -> a [pyruvate dehydrogenase E2 protein] N6-lipoyl-L-lysine + 2 L-methionine + 2 5'-deoxyadenosine + 2 an unsulfurated + 2 an oxidized [2Fe-2S] ferredoxin | cytosol | - | (FRACYDRAFT_270353) or (FRACYDRAFT_172421) or (FRACYDRAFT_170235) or (FRACYDRAFT_172421 and FRACYDRAFT_270353) or (FRACYDRAFT_212142 and FRACYDRAFT_178860 and FRACYDRAFT_187215 and FRACYDRAFT_187276) or (FRACYDRAFT_191706) or (FRACYDRAFT_239371 and FRACYDRAFT_185524) | -
RXN-14959 | 2 S-adenosyl-L-methionine + a [2-oxoglutarate-dehydrogenase E2 protein] N6-octanoyl-L-lysine + 2 a sulfurated + 2 a reduced [2Fe-2S] ferredoxin -> a [2-oxoglutarate dehydrogenase E2 protein] N6-lipoyl-L-lysine + 2 L-methionine + 2 5'-deoxyadenosine + 2 an unsulfurated + 2 an oxidized [2Fe-2S] ferredoxin | cytosol | - | (FRACYDRAFT_212142 and FRACYDRAFT_178860 and FRACYDRAFT_187215 and FRACYDRAFT_187276) or (FRACYDRAFT_191706) or (FRACYDRAFT_172421) or (FRACYDRAFT_170235) or (FRACYDRAFT_270353) or (FRACYDRAFT_239371 and FRACYDRAFT_185524) or (FRACYDRAFT_172421 and FRACYDRAFT_270353) | -

Genes: FRACYDRAFT_239371, FRACYDRAFT_185524, FRACYDRAFT_271008, FRACYDRAFT_267664, FRACYDRAFT_236150, FRACYDRAFT_259903, FRACYDRAFT_242408, FRACYDRAFT_154054, FRACYDRAFT_141241, FRACYDRAFT_183495, FRACYDRAFT_150590, FRACYDRAFT_150414, FRACYDRAFT_163467, FRACYDRAFT_249501, FRACYDRAFT_159957, FRACYDRAFT_186490, FRACYDRAFT_191535, FRACYDRAFT_193165, FRACYDRAFT_166572, FRACYDRAFT_140762, FRACYDRAFT_234872, FRACYDRAFT_183571, FRACYDRAFT_172421, FRACYDRAFT_270353, FRACYDRAFT_191706, FRACYDRAFT_170235, FRACYDRAFT_212142, FRACYDRAFT_178860, FRACYDRAFT_187215, FRACYDRAFT_187276